Pathway: Axon guidance - Macaca mulatta (rhesus monkey)
KEGG pathway mcc04360
Organism: Macaca mulatta (rhesus monkey) (Eukaryotes > Animals > Mammals > Primates)
Projected from a reference pathway through KEGG orthologs, so not all of it need apply to this organism.
Class: Organismal Systems > Development

Axon guidance represents a key stage in the formation of neuronal network. Axons are guided by a variety of guidance factors, such as netrins, ephrins, Slits, and semaphorins. These guidance cues are read by growth cone receptors, and signal transduction pathways downstream of these receptors converge onto the Rho GTPases to elicit changes in cytoskeletal organization that determine which way the growth cone will turn.

## Interactions and regulation (reference wiring, genes placed by orthology)
- Key: -> activation, -| inhibition, => induced expression, =| repressed expression, --- binding, -+- dissociation, ..> indirect effect, -/- lost interaction, ... state change.
- NTNG1 --- LRRC4C
- NTN1 -> DCC; the complex of DCC + UNC5D group (UNC5D, UNC5A, UNC5C, UNC5B)
- DCC -> PLCG1/PLCG2
- DCC -> PTK2 (phosphorylation)
- DCC --- NCK1
- NCK1 --- PAK1 group (PAK1, PAK2, PAK3, PAK4, PAK5, PAK6)
- PTK2 -> FYN; SRC
- SRC -> RAC1 group (RAC1, RAC2, RAC3, 695596 [RAC1]); CDC42
- CDC42 -> PAK1 group; ABLIM1/ABLIM3/ABLIM2
- RAC1 group -> PAK1 group; ABLIM1/ABLIM3/ABLIM2
- FYN -> RAC1 group; CDC42
- FYN -| RHOA
- RHOA -> ROCK1/ROCK2
- PLCG1/PLCG2 -> Calcium cation (indirect effect)
- Calcium cation -> PPP3CB group (PPP3CB, PPP3CC, PPP3CA, PPP3R1, PPP3R2, CHP2, CHP1)
- PPP3CB group -> NFATC2/NFATC3/NFATC4 (dephosphorylation)
- NTNG2 --- LRRC4
- RGMA -> NEO1
- NEO1 -> PTK2
- NEO1 --- ARHGEF12
- PTK2 -> RHOA (indirect effect)
- ROCK1/ROCK2 -> MYL5 group (MYL5, MYL9, MYL12B, MYL12A) (phosphorylation)
- PTK2 -> DCC; UNC5D group (phosphorylation)
- UNC5D group --- PTPN11
- SRC -> DCC; UNC5D group (phosphorylation)
- EFNA5 group (EFNA5, EFNA4, EFNA3, EFNA1, EFNA2) -> RASA1; FYN; EPHA1 group (EPHA1, EPHA2, EPHA3, EPHA4, EPHA5, EPHA6, EPHA7, EPHA8)
- EPHA1 group -> ABL1; RASA1; NGEF
- NGEF -> RHOA
- NGEF -| RAC1 group; CDC42
- RASA1 -| HRAS/KRAS/NRAS
- HRAS/KRAS/NRAS -> MAPK1/MAPK3 (indirect effect)
- ABL1 -> ENAH
- EFNB1/EFNB2/EFNB3 -> NCK2; EPHB1 group (EPHB1, EPHB2, EPHB3, EPHB4, EPHB6)
- EFNB1/EFNB2/EFNB3 --- RGS3
- RGS3 -| GNAI3/GNAI2/GNAI1
- NCK2 -> PTK2
- EPHB1 group -> ABL1; RASA1; NGEF
- CXCL12 -> CXCR4
- CXCR4 -> GNAI3/GNAI2/GNAI1
- SLIT1 -> ROBO2; ROBO1
- ROBO1 -> SRGAP2/SRGAP3/SRGAP1; the complex of NCK2 + PAK1 group
- the complex of NCK2 + PAK1 group -> RAC1 group
- SRGAP2/SRGAP3/SRGAP1 -| CDC42
- ROBO2 -> SRGAP2/SRGAP3/SRGAP1; the complex of NCK2 + PAK1 group
- SLIT2 -> ROBO2; ROBO1
- ROBO3 -| ROBO1
- ABL1 -> ENAH; ROBO2; ROBO1 (phosphorylation)
- PAK1 group --- NCK2
- SEMA3G group (SEMA3G, SEMA3B, SEMA3F, SEMA3D, SEMA3E, SEMA3A, SEMA3C) -> NRP1
- L1CAM -> NRP1
- FES -> PLXNA3 group (PLXNA3, PLXNA4, PLXNA2, PLXNA1); the complex of DPYSL2 + DPYSL5 (phosphorylation)
- PLXNA3 group -> RAC1 group
- PLXNA3 group --- RND1; NRP1
- PAK1 group -> LIMK1/LIMK2 (phosphorylation)
- LIMK1/LIMK2 -| CFL2/CFL1/107000212 [CFL] (phosphorylation)
- RND1 -| RHOA
- FYN -> PLXNA3 group; CDK5 (phosphorylation)
- CDK5 -> DPYSL2 (phosphorylation)
- RHOD -| RND1
- RHOD --- PLXNA3 group
- DPYSL5 --- DPYSL2
- GSK3B -> DPYSL2 (phosphorylation)
- SEMA4D group (SEMA4D, SEMA4C, SEMA4B, SEMA4F, SEMA4G, SEMA4A) -> PLXNB3/PLXNB1/PLXNB2
- PLXNB3/PLXNB1/PLXNB2 -| RAC1 group; RRAS
- PLXNB3/PLXNB1/PLXNB2 --- MET; RND1; ARHGEF12
- RRAS -> RHOA
- RHOA -> RAF1 (indirect effect)
- ARHGEF12 -> RHOA
- RND1 -> RHOA
- SEMA7A -> PLXNC1; ITGB1
- ITGB1 -> PTK2 (indirect effect)
- PTK2 -> MAPK1/MAPK3 (indirect effect)
- SHH -> PTCH1; BOC
- PTCH1 -> SMO
- SMO -> PRKCA
- SMO -> Calcium cation (indirect effect)
- Calcium cation -> PRKCA
- PRKCA -> ILK (phosphorylation)
- BOC -> SMO
- SMO -> FYN/SRC (phosphorylation, indirect effect)
- WNT5A/WNT5B -> FZD3; RYK
- RYK -> Calcium cation (indirect effect)
- Calcium cation -> CAMK2D group (CAMK2D, CAMK2G, CAMK2B, CAMK2A)
- FZD3 -> Calcium cation (indirect effect)
- WNT4 -> FZD3
- FZD3 -> PIK3CA group (PIK3CA, PIK3CD, PIK3CB, PIK3R1, PIK3R3, PIK3R2) (indirect effect)
- PIK3CA group -> PDPK1 (indirect effect)
- PDPK1 -> the complex of PRKCZ + PARD6A/PARD6G/PARD6B + PARD3 (indirect effect)
- the complex of PRKCZ + PARD6A/PARD6G/PARD6B + PARD3 -| GSK3B (phosphorylation)
- the complex of BMP7 + GDF7 -> the complex of BMPR1B + BMPR2
- the complex of BMPR1B + BMPR2 -> LIMK1
- LIMK1 -| CFL2/CFL1/107000212 [CFL] (phosphorylation)
- TRPC1 group (TRPC1, TRPC3, TRPC4, TRPC5, TRPC6) -> BMPR2
- PPP3CB group -> SSH1/SSH2/SSH3
- SSH1/SSH2/SSH3 -> CFL2/CFL1/107000212 [CFL] (dephosphorylation)
- PARD3 --- the complex of PRKCZ + PARD6A/PARD6G/PARD6B

## Genes
- WNT4 (707864): protein Wnt-4 isoform X1 [K00408]
- WNT5A (705692): protein Wnt-5a isoform X2 [K00444]
- WNT5B (721685): protein Wnt-5b [K00444]
- PIK3CA (709959): phosphatidylinositol 4,5-bisphosphate 3-kinase catalytic subunit alpha isoform [K00922; EC 2.7.1.153]
- PIK3CD (710552): phosphatidylinositol 4,5-bisphosphate 3-kinase catalytic subunit delta isoform isoform X1 [K00922; EC 2.7.1.153]
- PIK3CB (716098): phosphatidylinositol 4,5-bisphosphate 3-kinase catalytic subunit beta isoform isoform X1 [K00922; EC 2.7.1.153]
- PLCG1 (697069): 1-phosphatidylinositol 4,5-bisphosphate phosphodiesterase gamma-1 isoform X1 [K01116; EC 3.1.4.11]
- CDK5 (714445): cyclin-dependent-like kinase 5 [K02090; EC 2.7.11.22]
- FZD3 (713839): frizzled-3 precursor [K02329]
- PIK3R1 (698996): phosphatidylinositol 3-kinase regulatory subunit alpha [K02649]
- PIK3R3 (707310): phosphatidylinositol 3-kinase regulatory subunit gamma [K02649]
- PIK3R2 (719367): phosphatidylinositol 3-kinase regulatory subunit beta [K02649]
- PRKCA (718412): protein kinase C alpha type [K02677; EC 2.7.11.13]
- HRAS (698830): GTPase HRas [K02833]
- GSK3B (713114): glycogen synthase kinase-3 beta isoform X1 [K03083; EC 2.7.11.26]
- CXCR4 (707329): C-X-C chemokine receptor type 4 [K04189]
- PARD3 (706472): partitioning defective 3 homolog isoform X1 [K04237]
- PPP3CB (706955): serine/threonine-protein phosphatase 2B catalytic subunit beta isoform isoform X7 [K04348; EC 3.1.3.16]
- PPP3CC (708233): serine/threonine-protein phosphatase 2B catalytic subunit gamma isoform isoform X2 [K04348; EC 3.1.3.16]
- PPP3CA (709773): serine/threonine-protein phosphatase 2B catalytic subunit alpha isoform [K04348; EC 3.1.3.16]
- RASA1 (694085): ras GTPase-activating protein 1 [K04352]
- RAF1 (694725): RAF proto-oncogene serine/threonine-protein kinase [K04366; EC 2.7.11.1]
- MAPK1 (698569): mitogen-activated protein kinase 1 [K04371; EC 2.7.11.24]
- MAPK3 (708938): mitogen-activated protein kinase 3 isoform X1 [K04371; EC 2.7.11.24]
- 695596: ras-related C3 botulinum toxin substrate 1-like; K04392 Ras-related C3 botulinum toxin substrate 1 [K04392]
- RAC1 (717755): ras-related C3 botulinum toxin substrate 1 isoform X1 [K04392]
- CDC42 (707637): cell division control protein 42 homolog [K04393]
- PAK1 (698585): serine/threonine-protein kinase PAK 1 isoform X5 [K04409; EC 2.7.11.1]
- PAK2 (710314): serine/threonine-protein kinase PAK 2 [K04410; EC 2.7.11.1]
- RHOA (706455): transforming protein RhoA [K04513]
- ROCK1 (698223): rho-associated protein kinase 1 [K04514; EC 2.7.11.39]
- ROCK2 (708444): rho-associated protein kinase 2 [K04514, K17388; EC 2.7.11.39, 2.7.11.39]
- CAMK2D (702504): calcium/calmodulin-dependent protein kinase type II subunit delta isoform X2 [K04515; EC 2.7.11.17]
- CAMK2G (705980): calcium/calmodulin-dependent protein kinase type II subunit gamma [K04515; EC 2.7.11.17]
- CAMK2B (706977): calcium/calmodulin-dependent protein kinase type II subunit beta isoform X11 [K04515; EC 2.7.11.17]
- CAMK2A (710540): calcium/calmodulin-dependent protein kinase type II subunit alpha isoform X1 [K04515; EC 2.7.11.17]
- GNAI3 (699310): guanine nucleotide-binding protein G(k) subunit alpha [K04630]
- GNAI2 (703780): guanine nucleotide-binding protein G(i) subunit alpha-2 [K04630]
- GNAI1 (708940): guanine nucleotide-binding protein G(i) subunit alpha-1 isoform X1 [K04630]
- BMPR2 (704088): bone morphogenetic protein receptor type-2 precursor [K04671; EC 2.7.11.30]
- TRPC1 (714334): short transient receptor potential channel 1 [K04964]
- TRPC3 (707586): transient receptor potential cation channel subfamily C member 3 [K04966]
- TRPC4 (695636): transient receptor potential cation channel subfamily C member 4 [K04967]
- TRPC5 (707171): short transient receptor potential channel 5 [K04968]
- TRPC6 (703611): short transient receptor potential channel 6 [K04969]
- MET (704562): hepatocyte growth factor receptor precursor [K05099; EC 2.7.10.1]
- EPHA1 (706295): EPH receptor A1 [K05102; EC 2.7.10.1]
- EPHA2 (692343): ephrin type-A receptor 2 precursor [K05103; EC 2.7.10.1]
- EPHA3 (694583): EPH receptor A3 [K05104; EC 2.7.10.1]
- EPHA4 (704857): EPH receptor A4 [K05105; EC 2.7.10.1]
- EPHA5 (712074): EPH receptor A5 [K05106; EC 2.7.10.1]
- EPHA6 (696491): EPH receptor A6 [K05107; EC 2.7.10.1]
- EPHA7 (707295): K05108 EphA7 [K05108; EC 2.7.10.1]
- EPHA8 (708378): EPH receptor A8 [K05109; EC 2.7.10.1]
- EPHB1 (717211): EPH receptor B1 [K05110; EC 2.7.10.1]
- EPHB2 (718570): EPH receptor B2 [K05111; EC 2.7.10.1]
- EPHB3 (701811): EPH receptor B3 [K05112; EC 2.7.10.1]
- EPHB4 (719320): EPH receptor B4 [K05113; EC 2.7.10.1]
- EPHB6 (704886): EPH receptor B6 [K05114; EC 2.7.10.1]
- RYK (718950): tyrosine-protein kinase RYK isoform X2 [K05128; EC 2.7.10.1]
- EFNA5 (704351): ephrin-A5 precursor [K05462]
- EFNA4 (717315): ephrin-A4 isoform X2 [K05462]
- EFNA3 (717373): ephrin-A3 precursor [K05462]
- EFNA1 (717399): ephrin-A1 [K05462]
- EFNA2 (721231): ephrin-A2 [K05462]
- EFNB1 (694149): ephrin-B1 [K05463]
- EFNB2 (711288): ephrin-B2 [K05463]
- EFNB3 (716257): ephrin-B3 [K05463]
- FYN (574214): tyrosine-protein kinase Fyn isoform X1 [K05703; EC 2.7.10.2]
- SRC (701057): proto-oncogene tyrosine-protein kinase Src [K05704; EC 2.7.10.2]
- ITGB1 (574312): integrin beta-1 isoform X1 [K05719]
- PTK2 (700634): focal adhesion kinase 1 isoform X8 [K05725; EC 2.7.10.2]
- PAK3 (706217): serine/threonine-protein kinase PAK 3 isoform X1 [K05733; EC 2.7.11.1]
- PAK4 (696676): serine/threonine-protein kinase PAK 4 isoform X1 [K05734; EC 2.7.11.1]
- PAK6 (701589): serine/threonine-protein kinase PAK 6 [K05735; EC 2.7.11.1]
- PAK5 (719458): serine/threonine-protein kinase PAK 7 [K05736; EC 2.7.11.1]
- LIMK1 (699494): LIM domain kinase 1 isoform X1 [K05743; EC 2.7.11.1]
- LIMK2 (716614): LIM domain kinase 2 isoform X1 [K05744; EC 2.7.11.1]
- ENAH (700559): protein enabled homolog isoform X1 [K05746]
- 107000212: cofilin-1-like [K05765]
- CFL2 (693875): cofilin-2 [K05765]
- CFL1 (721882): cofilin-1 [K05765]
- SSH1 (707809): protein phosphatase Slingshot homolog 1 isoform X1 [K05766; EC 3.1.3.16, 3.1.3.48]
- SSH2 (711898): protein phosphatase Slingshot homolog 2 isoform X3 [K05766; EC 3.1.3.16, 3.1.3.48]
- SSH3 (712699): protein phosphatase Slingshot homolog 3 [K05766; EC 3.1.3.16, 3.1.3.48]
- PLCG2 (714173): 1-phosphatidylinositol 4,5-bisphosphate phosphodiesterase gamma-2 isoform X1 [K05859; EC 3.1.4.11]
- PARD6A (699351): partitioning defective 6 homolog alpha [K06093]
- PARD6G (699479): partitioning defective 6 homolog gamma [K06093]
- PARD6B (712004): partitioning defective 6 homolog beta [K06093]
- PTCH1 (718751): protein patched homolog 1 isoform X1 [K06225]
- SMO (701334): smoothened homolog isoform X2 [K06226]
- PPP3R1 (100428682): calcineurin subunit B type 1 isoform X3 [K06268]
- PPP3R2 (574258): calcineurin subunit B type 2 [K06268]
- CHP2 (701087): calcineurin-like EF hand protein 2 [K06268]
- CHP1 (705482): calcineurin-like EF hand protein 1 [K06268]
- ILK (709944): integrin-linked protein kinase [K06272; EC 2.7.11.1]
- PDPK1 (697523): 3-phosphoinositide-dependent protein kinase 1 isoform X2 [K06276; EC 2.7.11.1]
- SEMA4D (697697): sema domain, immunoglobulin domain (Ig), transmembrane domain (TM) and short cytoplasmic domain, (semaphorin) 4D [K06521]
- SEMA4C (707024): sema domain, immunoglobulin domain (Ig), transmembrane domain (TM) and short cytoplasmic domain, (semaphorin) 4C [K06521]
- SEMA4B (708168): sema domain, immunoglobulin domain (Ig), transmembrane domain (TM) and short cytoplasmic domain, (semaphorin) 4B [K06521]
- SEMA4F (710297): K06521 semaphorin 4 [K06521]
- SEMA4G (710879): sema domain, immunoglobulin domain (Ig), transmembrane domain (TM) and short cytoplasmic domain, (semaphorin) 4G [K06521]
- SEMA4A (718191): sema domain, immunoglobulin domain (Ig), transmembrane domain (TM) and short cytoplasmic domain, (semaphorin) 4A [K06521]
- SEMA7A (702185): semaphorin 7A, GPI membrane anchor (John Milton Hagen blood group) [K06529]
- L1CAM (697504): L1 cell adhesion molecule [K06550]
- PLXNC1 (711320): plexin C1 [K06572]
- ABL1 (722449): tyrosine-protein kinase ABL1 isoform X1 [K06619; EC 2.7.10.2]
- NRP1 (697755): neuropilin-1 precursor [K06724]
- ROBO1 (722879): roundabout, axon guidance receptor, homolog 1 (Drosophila) [K06753]
- ROBO2 (719197): K06754 roundabout, axon guidance receptor 2 [K06754]
- ROBO3 (716274): roundabout, axon guidance receptor, homolog 3 (Drosophila) [K06755]
- DCC (693352): netrin receptor DCC isoform X1 [K06765]
- NEO1 (705160): neogenin precursor [K06766]
- PLXNA3 (700399): plexin A3 [K06820]
- PLXNA4 (705098): plexin A4 [K06820]
- PLXNA2 (713800): plexin A2 [K06820]
- PLXNA1 (716805): plexin A1 [K06820]
- PLXNB3 (696903): plexin B3 [K06821]
- PLXNB1 (709802): plexin B1 [K06821]
- PLXNB2 (720646): plexin B2 [K06821]
- SLIT1 (705901): slit homolog 1 (Drosophila) [K06838]
- SLIT2 (715470): slit homolog 2 protein-like [K06839]
- SEMA3G (697162): sema domain, immunoglobulin domain (Ig), short basic domain, secreted, (semaphorin) 3G [K06840]
- SEMA3B (703553): sema domain, immunoglobulin domain (Ig), short basic domain, secreted, (semaphorin) 3B [K06840]
- SEMA3F (703995): sema domain, immunoglobulin domain (Ig), short basic domain, secreted, (semaphorin) 3F [K06840]
- SEMA3D (707146): sema domain, immunoglobulin domain (Ig), short basic domain, secreted, (semaphorin) 3D [K06840]
- SEMA3E (707673): sema domain, immunoglobulin domain (Ig), short basic domain, secreted, (semaphorin) 3E [K06840]
- SEMA3A (708263): K06840 semaphorin 3 [K06840]
- SEMA3C (708633): sema domain, immunoglobulin domain (Ig), short basic domain, secreted, (semaphorin) 3C [K06840]
- SEMA5A (696019): sema domain, seven thrombospondin repeats (type 1 and type 1-like), transmembrane domain (TM) and short cytoplasmic domain, (semaphorin) 5A [K06841]
- SEMA5B (715682): sema domain, seven thrombospondin repeats (type 1 and type 1-like), transmembrane domain (TM) and short cytoplasmic domain, (semaphorin) 5B [K06841]
- semaphorin-6B-like (694125): K06842 semaphorin 6 [K06842]
- SEMA6B (694257): semaphorin 6 [K06842]
- SEMA6A (697481): sema domain, transmembrane domain (TM), and cytoplasmic domain, (semaphorin) 6A [K06842]
- SEMA6C (709464): sema domain, transmembrane domain (TM), and cytoplasmic domain, (semaphorin) 6C [K06842]
- SEMA6D (713885): sema domain, transmembrane domain (TM), and cytoplasmic domain, (semaphorin) 6D [K06842]
- semaphorin-6B-like (719044): K06842 semaphorin 6 [K06842]
- NTN1 (717645): netrin 1 [K06843]
- NTN3 (696990): netrin 3 [K06844]
- NTN4 (712628): netrin 4 [K06845]
- SLIT3 (703950): K06850 slit 3 [K06850]
- PTPN11 (712044): tyrosine-protein phosphatase non-receptor type 11 [K07293; EC 3.1.3.48]
- NCK1 (716807): cytoplasmic protein NCK1 [K07365]
- ABLIM1 (698641): actin binding LIM protein 1 [K07520]
- ABLIM3 (709180): actin binding LIM protein family, member 3 [K07520]
- ABLIM2 (722653): actin binding LIM protein family, member 2 [K07520]
- UNC5D (697619): unc-5 homolog D (C. elegans) [K07521]
- UNC5A (705285): netrin receptor unc-5 [K07521]
- UNC5C (705591): unc-5 homolog C (C. elegans) [K07521]
- UNC5B (715786): unc-5 homolog B (C. elegans) [K07521]
- NTNG1 (694410): netrin G1 [K07522]
- LRRC4C (716620): leucine rich repeat containing 4C [K07523]
- RGS3 (709612): regulator of G-protein signaling 3-like; K07524 regulator of G-protein signalling 3 [K07524]
- NGEF (713917): K07525 neuronal guanine nucleotide exchange factor [K07525]
- SRGAP2 (695724): SLIT-ROBO Rho GTPase activating protein 2 [K07526]
- SRGAP3 (701809): SLIT-ROBO Rho GTPase-activating protein 3-like [K07526]
- SRGAP1 (717169): SLIT-ROBO Rho GTPase activating protein 1 [K07526]
- FES (715764): feline sarcoma oncogene [K07527; EC 2.7.10.2]
- DPYSL2 (712368): dihydropyrimidinase-like 2 [K07528]
- DPYSL5 (699648): dihydropyrimidinase-like 5 [K07529]
- RHOD (712969): rho-related GTP-binding protein RhoD-like; K07530 Ras homolog gene family, member D [K07530]
- RND1 (710161): rho-related GTP-binding protein Rho6-like; K07531 Rho family GTPase 1 [K07531]
- ARHGEF12 (712096): rho guanine nucleotide exchange factor 12 isoform X2 [K07532]
- KRAS (707977): GTPase KRas [K07827]
- NRAS (709089): GTPase NRas [K07828]
- RRAS (718939): ras-related protein R-Ras [K07829]
- RAC2 (696709): ras-related C3 botulinum toxin substrate 2 [K07860]
- RAC3 (719305): ras-related C3 botulinum toxin substrate 3 isoform X1 [K07861]
- CXCL12 (574334): stromal cell-derived factor 1 precursor [K10031]
- SHH (716553): sonic hedgehog protein [K11988]
- MYL5 (697765): myosin light chain 5 isoform X1 [K12753]
- MYL9 (709784): myosin regulatory light polypeptide 9 [K12755]
- MYL12B (694957): myosin regulatory light chain 12B [K12757]
- MYL12A (695077): myosin, light chain 12A, regulatory, non-sarcomeric isoform X1 [K12757]
- BMPR1B (705474): bone morphogenetic protein receptor type-1B [K13578; EC 2.7.11.30]
- LRRC4 (698610): leucine rich repeat containing 4 [K16351]
- NTNG2 (715127): netrin G2 [K16359]
- BMP7 (696948): bone morphogenetic protein 7 [K16621]
- NFATC2 (710601): nuclear factor of activated T-cells, cytoplasmic 2 isoform X1 [K17332]
- NFATC3 (702390): nuclear factor of activated T-cells, cytoplasmic 3 isoform X2 [K17333]
- NFATC4 (714785): nuclear factor of activated T-cells, cytoplasmic 4 isoform X2 [K17334]
- PRKCZ (710340): protein kinase C zeta type isoform X1 [K18952; EC 2.7.11.13]
- NCK2 (713287): cytoplasmic protein NCK2 isoform X2 [K19862]
- GDF7 (702462): growth/differentiation factor 7 [K20013]
- BOC (709028): brother of CDO [K20020]
- RGMA (712949): repulsive guidance molecule A precursor [K23096]

## Compounds on the reference map, across all species
Calcium cation

## References
- Guan KL and Rao Y. Signalling mechanisms mediating neuronal responses to guidance cues. Nat Rev Neurosci 4:941-56 (2003)
- Govek EE et al. The role of the Rho GTPases in neuronal development. Genes Dev 19:1-49 (2005)
- Huber AB et al. Signaling at the growth cone: ligand-receptor complexes and the control of axon growth and guidance. Annu Rev Neurosci 26:509-63 (2003)
- Negishi M et al. Plexins: axon guidance and signal transduction. Cell Mol Life Sci 62:1363-71 (2005)
- Huot J. Ephrin signaling in axon guidance. Prog Neuropsychopharmacol Biol Psychiatry 28:813-8 (2004)
- Patel BN and Van Vactor DL. Axon guidance: the cytoplasmic tail. Curr Opin Cell Biol 14:221-9 (2002)
- Yu TW and Bargmann CI. Dynamic regulation of axon guidance. Nat Neurosci 4 Suppl:1169-76 (2001)
- Dickson BJ. Molecular mechanisms of axon guidance. Science 298:1959-64 (2002)
- Barallobre MJ et al. The Netrin family of guidance factors: emphasis on Netrin-1 signalling. Brain Res Brain Res Rev 49:22-47 (2005)
- Sabatier C et al. The divergent Robo family protein rig-1/Robo3 is a negative regulator of slit responsiveness required for midline crossing by commissural axons. Cell 117:157-69 (2004)
